# RNA splicing via transesterification reactions
Organism: Homo sapiens
Complex Portal accession: CPX-26335

Components:
DHX15 (ATP-dependent RNA helicase DHX15, UniProt O43143)
CDC40 (Pre-mRNA-processing factor 17, UniProt O60508)
SRSF10 (Serine/arginine-rich splicing factor 10, UniProt O75494)
CD2BP2 (CD2 antigen cytoplasmic tail-binding protein 2, UniProt O95400)
HNRNPC (Heterogeneous nuclear ribonucleoproteins C1/C2, UniProt P07910)
SNRPB2 (U2 small nuclear ribonucleoprotein B'', UniProt P08579)
SNRNP70 (U1 small nuclear ribonucleoprotein 70 kDa, UniProt P08621)
SNRPC (U1 small nuclear ribonucleoprotein C, UniProt P09234)
SNRPA1 (U2 small nuclear ribonucleoprotein A', UniProt P09661)
COIL (Coilin, UniProt P38432)
GEMIN4 (Gem-associated protein 4, UniProt P57678)
DHX8 (ATP-dependent RNA helicase DHX8, UniProt Q14562)
SF3A2 (Splicing factor 3A subunit 2, UniProt Q15428)
SRRM1 (Serine/arginine repetitive matrix protein 1, UniProt Q8IYB3)
CCDC12 (Coiled-coil domain-containing protein 12, UniProt Q8WUD4)
RNPC3 (RNA-binding region-containing protein 3, UniProt Q96LT9)
NAA38 (N-alpha-acetyltransferase 38, NatC auxiliary subunit, UniProt Q9BRA0)
GEMIN7 (Gem-associated protein 7, UniProt Q9H840)
SRRM2 (Serine/arginine repetitive matrix protein 2, UniProt Q9UQ35)
EXO1 (Exonuclease 1, UniProt Q9UQ84)

Evidence: machine learning method evidence used in automatic assertion (ECO:0008004)
References: PMID 34819669